Oxylipin biosynthesis in Pyrus ussuriensis x Pyrus communis

Class: Lipid metabolism. Proteins placed by automatic annotation (unreviewed entries).

Other members. Genes: D8674_030119 (A0A5N5EUH6), D8674_041792 (A0A5N5F7K7), D8674_009882 (A0A5N5FCP6), D8674_002221 (A0A5N5FDN8), D8674_007088 (A0A5N5G0Q4), D8674_019169 (A0A5N5G7H3), D8674_035397 (A0A5N5GGV0), D8674_036078 (A0A5N5GJL9), D8674_041796 (A0A5N5GVZ0), D8674_023647 (A0A5N5H0S0), D8674_023648 (A0A5N5H0S5), D8674_041623 (A0A5N5H121), D8674_041209 (A0A5N5H3S0), D8674_023645 (A0A5N5H491), D8674_023644 (A0A5N5H5U4), D8674_016549 (A0A5N5HA50), D8674_042095 (A0A5N5HB54), D8674_041212 (A0A5N5HCG0), D8674_016513 (A0A5N5HE40), D8674_017052 (A0A5N5HH19), D8674_007695 (A0A5N5HQP1), D8674_007694 (A0A5N5HQQ1), D8674_007696 (A0A5N5HTJ6), D8674_027897 (A0A5N5IE38), D8674_042913 (A0A5N5IHC4)
